Organism: Digitaria exilis
Source: MapMan bin assignment (PLAZA 5.0)

Genes assigned to this bin (2):
- Dexi2A01G0033520
- Dexi2B01G0032270

MapMan bin: Vesicle trafficking > post-Golgi trafficking > clathrin coated vesicle (CCV) machinery > AP-4 vacuole cargo adaptor complex > medium subunit mu (AP4M)
Identifier: 22.3.1.5.3
Parent bin: Vesicle trafficking > post-Golgi trafficking > clathrin coated vesicle (CCV) machinery > AP-4 vacuole cargo adaptor complex
